Pathway: Sulfur relay system - Pseudobacter ginsenosidimutans
KEGG pathway pgo04122
Organism: Pseudobacter ginsenosidimutans (Prokaryotes > Bacteria > Bacteroidota > Pseudobacter)
Projected from a reference pathway through KEGG orthologs, so not all of it need apply to this organism.
Class: Genetic Information Processing > Folding, sorting and degradation

Interactions and regulation (reference wiring, genes placed by orthology)
- FSB84_03885 [iscS]/FSB84_28465 [iscS] activates moeB.

Genes
- mnmA (FSB84_01090): tRNA 2-thiouridine(34) synthase MnmA [K00566; EC 2.8.1.13]
- FSB84_03885: aminotransferase class V-fold PLP-dependent enzyme [K04487; EC 2.8.1.7]
- FSB84_28465: cysteine desulfurase [K04487; EC 2.8.1.7]
- moeB (FSB84_12800): molybdopterin-synthase adenylyltransferase MoeB [K21147; EC 2.7.7.80, 2.7.7.-, 2.8.1.11, 2.8.1.-]
